Gut microbiome atlas model msp_0641: Xylene degradation
Organism: unclassified Ruminococcaceae (metagenomic species pangenome msp_0641)
4 reactions.
The model file names no subsystems; reactions are grouped by the subsystem or pathway that their identifiers have in BiGG, VMH, KEGG or MetaCyc, so a group may be only a fragment of its pathway.

1. benzoate 1,2-dioxygenase (rxn03602), EC 1.14.12.-, 1.14.12.10
   NADH + O2 + H+ + Toluate → NAD + 4-Methylcyclohexa-3,5-diene-1,2-cis-diol-1-carboxylic acid  (cytosol)

2. rxn03603, EC 1.14.12.-
   NADPH + O2 + H+ + Toluate → NADP + 4-Methylcyclohexa-3,5-diene-1,2-cis-diol-1-carboxylic acid  (cytosol)

3. rxn03728, EC 1.14.12.-
   NADH + O2 + H+ + o-Toluate → NAD + 1,2-Dihydroxy-6-methylcyclohexa-3,5-dienecarboxylate  (cytosol)

4. benzoate 1,2-dioxygenase (rxn03936), EC 1.14.12.-, 1.14.12.10
   NADH + O2 + H+ + m-toluate → NAD + 1,2-Dihydroxy-3-methylcyclohexa-3,5-dienecarboxylate  (cytosol)